L-proline degradation into L-glutamate in Spermophilus dauricus

Class: Amino-acid degradation. Proteins placed by automatic annotation (unreviewed entries).

Sub-pathway: L-glutamate from L-proline
Step 2 of 2: L-glutamate gamma-semialdehyde dehydrogenase (EC 1.2.1.88). Genes: ENSSDAG00000012174.1 (A0A8C9UPU3)
  L-glutamate 5-semialdehyde + NAD(+) + H2O = L-glutamate + NADH + 2 H(+) [RHEA:30235]
